Methionine biosynthesis in Allofrancisella guangzhouensis 08HL01032

Genome GCF_000815225.1 (Gammaproteobacteria); 2 of 10 orthologous groups present.

- MetC, Cystathionine gamma-synthase (COG0626; EC 2.5.1.48): SD28_RS06435 (WP_039125211.1, 395 aa)
- MetK, S-adenosylmethionine synthetase (COG0192; EC 2.5.1.6): SD28_RS02630 (WP_039123826.1, 386 aa)
Not found in this genome: ThrA (COG0460), MetA (COG1897), MET2 (COG2021), MET17 (COG2873), MetE (COG0620), MetH1 (COG0646), MetH2 (COG1410), MetK2 (COG1812)
